L-arginine biosynthesis in Cylindrospermopsis curvispora GIHE-G1

Class: Amino-acid biosynthesis. Proteins placed by automatic annotation (unreviewed entries).

Sub-pathway: N(2)-acetyl-L-ornithine from L-glutamate
Step 1 of 4: amino-acid N-acetyltransferase (EC 2.3.1.1); glutamate N-acetyltransferase (EC 2.3.1.35). Genes: argJ (IAR63_04360, A0A7H0F2N5)
  L-glutamate + acetyl-CoA = N-acetyl-L-glutamate + CoA + H(+) [RHEA:24292]
  N(2)-acetyl-L-ornithine + L-glutamate = N-acetyl-L-glutamate + L-ornithine [RHEA:15349]
Step 2 of 4: acetylglutamate kinase (EC 2.7.2.8). Genes: argB (IAR63_08850, A0A7H0F577)
  N-acetyl-L-glutamate + ATP = N-acetyl-L-glutamyl 5-phosphate + ADP [RHEA:14629]
Step 3 of 4: N-acetyl-gamma-glutamyl-phosphate reductase (EC 1.2.1.38). Genes: argC (IAR63_03905, A0A7H0F2F4)
  N-acetyl-L-glutamate 5-semialdehyde + phosphate + NADP(+) = N-acetyl-L-glutamyl 5-phosphate + NADPH + H(+) [RHEA:21588]
Step 4 of 4: acetylornithine transaminase (EC 2.6.1.11). Genes: argD (IAR63_16730, A0A7H0F074)
  N(2)-acetyl-L-ornithine + 2-oxoglutarate = N-acetyl-L-glutamate 5-semialdehyde + L-glutamate [RHEA:18049]

Sub-pathway: carbamoyl phosphate from bicarbonate
Step 1 of 1: carbamoyl-phosphate synthase (glutamine-hydrolyzing) (EC 6.3.5.5). Genes: carA (IAR63_03685, A0A7H0F2B5)
  hydrogencarbonate + L-glutamine + 2 ATP + H2O = carbamoyl phosphate + L-glutamate + 2 ADP + phosphate + 2 H(+) [RHEA:18633]
  L-glutamine + H2O = L-glutamate + NH4(+) [RHEA:15889]
Step 1 of 1: carbamoyl-phosphate synthase (glutamine-hydrolyzing) (EC 6.3.5.5); carbamoyl-phosphate synthase (ammonia) (EC 6.3.4.16). Genes: carB (IAR63_14075, A0A7H0EYV4)
  hydrogencarbonate + L-glutamine + 2 ATP + H2O = carbamoyl phosphate + L-glutamate + 2 ADP + phosphate + 2 H(+) [RHEA:18633]
  hydrogencarbonate + NH4(+) + 2 ATP = carbamoyl phosphate + 2 ADP + phosphate + 2 H(+) [RHEA:18029]

Sub-pathway: L-arginine from L-ornithine and carbamoyl phosphate
Step 2 of 3: argininosuccinate synthase (EC 6.3.4.5). Genes: argG (IAR63_05305, A0A7H0F339)
  L-citrulline + L-aspartate + ATP = 2-(N(omega)-L-arginino)succinate + AMP + diphosphate + H(+) [RHEA:10932]
Step 3 of 3: argininosuccinate lyase (EC 4.3.2.1). Genes: argH (IAR63_03855, A0A7H0F2E4)
  2-(N(omega)-L-arginino)succinate = fumarate + L-arginine [RHEA:24020]
